MapMan bin: Photosynthesis > photophosphorylation > chlororespiration > NADH dehydrogenase-like (NDH) complex > lumen subcomplex L
Species: Beta vulgaris
Database: MapMan bin assignment (PLAZA 5.0)
Identifier: 1.1.8.1.4
Parent bin: Photosynthesis > photophosphorylation > chlororespiration > NADH dehydrogenase-like (NDH) complex
Child terms with annotated genes: Photosynthesis > photophosphorylation > chlororespiration > NADH dehydrogenase-like (NDH) complex > lumen subcomplex L > component PnsL2/PQL1 (1); Photosynthesis > photophosphorylation > chlororespiration > NADH dehydrogenase-like (NDH) complex > lumen subcomplex L > component PnsL3/PQL2 (1); Photosynthesis > photophosphorylation > chlororespiration > NADH dehydrogenase-like (NDH) complex > lumen subcomplex L > component PnsL4 (1); Photosynthesis > photophosphorylation > chlororespiration > NADH dehydrogenase-like (NDH) complex > lumen subcomplex L > component PnsL5 (1)

Photosynthesis > photophosphorylation > chlororespiration > NADH dehydrogenase-like (NDH) complex > lumen subcomplex L > component PnsL2/PQL1 (1):
EL10Ac6g13239

Photosynthesis > photophosphorylation > chlororespiration > NADH dehydrogenase-like (NDH) complex > lumen subcomplex L > component PnsL3/PQL2 (1):
EL10Ac4g07988

Photosynthesis > photophosphorylation > chlororespiration > NADH dehydrogenase-like (NDH) complex > lumen subcomplex L > component PnsL4 (1):
EL10Ac6g15067

Photosynthesis > photophosphorylation > chlororespiration > NADH dehydrogenase-like (NDH) complex > lumen subcomplex L > component PnsL5 (1):
EL10Ac6g13544
